UMP biosynthesis via salvage pathway in Gluconacetobacter aggeris

Class: Pyrimidine metabolism. Proteins placed by automatic annotation (unreviewed entries).

Sub-pathway: UMP from uracil
Step 1 of 1: uracil phosphoribosyltransferase (EC 2.4.2.9). Genes: upp (HLH36_04430, A0A7W4NVH2)
  UMP + diphosphate = 5-phospho-alpha-D-ribose 1-diphosphate + uracil [RHEA:13017]
